Organism: Zea mays
Source: MapMan bin assignment (PLAZA 5.0)

Genes assigned to this bin (4):
LOC100192027, LOC100280001, LOC100285437, LOC100381610

MapMan bin: Cell wall organisation > pectin > homogalacturonan > biosynthesis > GAUT1:GAUT7 galacturonosyltransferase heterodimer > component GAUT7
Identifier: 21.3.1.1.1.2
Parent bin: Cell wall organisation > pectin > homogalacturonan > biosynthesis > GAUT1:GAUT7 galacturonosyltransferase heterodimer
